Glyoxylate Metabolism in Rufibacter roseus CCM 8621
Subsystem of EMBL GEMs Rufibacter roseus CCM 8621, a genome-scale metabolic model of Rufibacter roseus CCM 8621. It holds 3 reactions and 2 genes.
The model file names no subsystems; reactions are grouped by the subsystem or pathway that their identifiers have in BiGG, VMH, KEGG or MetaCyc, so a group may be only a fragment of its pathway.

1. Glyoxalate carboligase, EC 4.1.1.47
   2 Glyoxylate + H+ -> 2-Hydroxy-3-oxopropanoate + CO2  (cytosol)

2. Glycerate kinase, EC 2.7.1.31
   ATP + (R)-Glycerate -> 3-Phospho-D-glycerate + ADP + H+  (cytosol)
   Genes: WP_066623818.1

3. Glycolate dehydrogenase (NAD), EC 1.1.1.79
   Glyoxylate + H+ + NADH -> Glycolate + NAD+  (cytosol)
   Genes: WP_066624951.1

Genes: WP_066623818.1, WP_066624951.1